Target: Fcmr
Organism: Rattus norvegicus (translated from human by orthology)
Identifier: A0A0H2UHV3

Regulation collected from pathway and interaction resources:
1. A0A0G2JSI8 regulates transcription of Fcmr [HTRIdb; PMID 20610535]
2. Foxp3 regulates transcription of Fcmr [HTRIdb; PMID 20554955]